Organism: Chenopodium quinoa
Source: MapMan bin assignment (MapMan store resource 546)

Genes assigned to this bin (3):
- aur62010272-ra
- aur62013252-ra
- aur62026162-ra

MapMan bin: RNA biosynthesis > DNA-dependent RNA polymerase complexes > RNA polymerase II complex > subunit NRPB3
Identifier: 15.1.2.3
Parent bin: RNA biosynthesis > DNA-dependent RNA polymerase complexes > RNA polymerase II complex
